Heme O biosynthesis in Modicisalibacter xianhensis

Class: Porphyrin-containing compound metabolism. Proteins placed by automatic annotation (unreviewed entries).

Sub-pathway: heme O from protoheme
Step 1 of 1: heme o synthase (EC 2.5.1.141). Genes: cyoE (SAMN04487959_11094, A0A1I3D9D3), cyoE (SAMN04487959_12417, A0A1I3G1U1)
  heme b + (2E,6E)-farnesyl diphosphate + H2O = Fe(II)-heme o + diphosphate [RHEA:28070]
